Jagn1
Organism: Rattus norvegicus (translated from human by orthology)
Evidence: text mining, prediction, high-throughput screens or automatic expansion of pathway diagrams; not curated as such by hand
Identifier: Q4KM64
Protein name: Protein jagunal homolog 1

Text-mined or predicted regulation:
Transcription factors without a cited paper, each regulates transcription of Jagn1: Egr1 [ENCODE-proximal, PAZAR, DoRothEA confidence D]; Ets1, Gata3, Tfap2c [PAZAR, DoRothEA confidence D]